One subsystem of EMBL GEMs Sinorhizobium medicae WSM419, a genome-scale metabolic model of Sinorhizobium medicae WSM419: 3 reactions and 5 genes.
The model file names no subsystems; reactions are grouped by the subsystem or pathway that their identifiers have in BiGG, VMH, KEGG or MetaCyc, so a group may be only a fragment of its pathway.

reaction | equation | compartment | EC | gene rule | PMID
Glyoxalate carboligase | 2 Glyoxylate + H+ → 2-Hydroxy-3-oxopropanoate + CO2 | cytosol | 4.1.1.47 | YP_001313046.1 | -
Glycolate dehydrogenase (NAD) | Glyoxylate + H+ + Nicotinamide adenine dinucleotide - reduced → Glycolate + Nicotinamide adenine dinucleotide | cytosol | 1.1.1.79 | YP_001314281.1 or YP_001327899.1 or YP_001328428.1 or YP_001329036.1 | -
Glycolate dehydrogenase (NADP) | Glyoxylate + H+ + Nicotinamide adenine dinucleotide phosphate - reduced → Glycolate + Nicotinamide adenine dinucleotide phosphate | cytosol | 1.1.1.79 | YP_001314281.1 or YP_001328428.1 or YP_001329036.1 | -

Genes: YP_001313046.1, YP_001314281.1, YP_001327899.1, YP_001328428.1, YP_001329036.1

Subsystem: Glyoxylate Metabolism